EMBL GEMs Terribacillus halophilus T h1: Galactose metabolism
Organism: Terribacillus halophilus T h1
4 reactions and 2 genes.
The model file names no subsystems; reactions are grouped by the subsystem or pathway that their identifiers have in BiGG, VMH, KEGG or MetaCyc, so a group may be only a fragment of its pathway.

1. Galactose 1 phosphate uridylyltransferase, EC 2.7.7.64
   Alpha-D-Galactose 1-phosphate + H+ + UTP ⇌ Diphosphate + UDPgalactose  (cytosol)
   Genes: WP_077306594.1

2. Raffinose galactohydrolase, EC 3.2.1.22
   H2O + Raffinose → D-Galactose + Sucrose  (cytosol)
   Genes: WP_077306564.1

3. Beta-glucuronidase (tryptophanyl)
   H2O + Tryptophanyl-beta-D-glucuronide → D-Glucuronate + H+ + L-Tryptophan  (cytosol)

4. Glucuronosyltransferase (tryptophanyl)
   L-Tryptophan + UDP-D-glucuronate ⇌ UDP + Tryptophanyl-beta-D-glucuronide  (cytosol)

Genes: WP_077306594.1, WP_077306564.1